Organism: Parasutterella excrementihominis YIT 11859
Category: Metabolite Pathway / Metabolic
Propagated by homology from SMP0000983

Description:
The glyoxylate cycle starts with the interaction of Acetyl-Coa with a water molecule and Oxalacetic acid interact through a Citrate synthase resulting in a release of a coenzyme a and citric acid. The citric acid gets dehydrated through a citrate hydro-lyase resulting in the release of a water molecule and cis-Aconitic acid. The cis-Aconitic acid is then hydrated in an reversible reaction through an aconitate hydratase resulting in an Isocitric acid. The isocitric acid then interacts in a reversible reaction through isocitrate lyase resulting in the release of a succinic acid and a glyoxylic acid. The glyoxylic acid then reacts in a reversible reaction with an acetyl-coa, and a water molecule in a reversible reaction, resulting in a release of a coenzyme A, a hydrogen ion and an L-malic acid. The L-malic acid interacts in a reversible reaction through a NAD driven malate dehydrogenase resulting in the release of NADH, a hydrogen ion and an Oxalacetic acid.

Proteins:
3-isopropylmalate dehydratase large subunit; 3-isopropylmalate dehydratase

Genes in the diagram:
priA, HMPREF9439_01798, leuC, HMPREF9439_01393, HMPREF9439_02637, HMPREF9439_00903

Compounds and other labels in the diagram:
3-isopropylmalate dehydratase; Acetyl-CoA; cis-Aconitic acid; Citric acid; Coenzyme A; FAD; Glyoxylic acid; Hydrogen Ion; Hydroxypropanedioic acid; Isocitric acid; L-Malic acid; Magnesium; Malate ; NAD; NADH; Oxalacetic acid; Protein; Succinic acid; trans-Aconitic acid; Water

Reactions among these elements:
1. Oxalacetic acid => Citric acid
2. cis-Aconitic acid => trans-Aconitic acid

Pathway: Secondary Metabolites: Glyoxylate Cycle (SMP0448118)